A KEGG organism pathway
Organism: Oceanobacillus jeddahense (Prokaryotes > Bacteria > Bacilli > Oceanobacillus)
Projected from a reference pathway through KEGG orthologs, so not all of it need apply to this organism.
Only part of this genome's gene assignments is listed here.

Reactions:
* L-Methionine => S-Adenosyl-L-methionine. Orthophosphate + Diphosphate + S-Adenosyl-L-methionine <=> ATP + L-Methionine + H2O (R00177, EC 2.5.1.6). Catalysed by S-adenosylmethionine synthetase: metK (NP439_17860).
* cis-beta-D-Glucosyl-2-hydroxycinnamate => cis-2-Hydroxycinnamate. cis-beta-D-Glucosyl-2-hydroxycinnamate + H2O <=> cis-2-Hydroxycinnamate + D-Glucose (R04998, EC 3.2.1.21). Catalysed by beta-glucosidase: NP439_03240.
* 3-Dehydroshikimate => 3,5-Dehydroshikimate. 3-Dehydroshikimate + NADP+ <=> 3,5-Dehydroshikimate + NADPH + H+ (R12885, EC 1.1.1.25). Catalysed by shikimate dehydrogenase: aroE (NP439_15495).

Name of this pathway: Biosynthesis of various plant secondary metabolites - Oceanobacillus jeddahense
KEGG pathway ojd00999
Class: Metabolism > Biosynthesis of other secondary metabolites
